Lipopolysaccharide biosynthesis in Martelella sp. AD-3
Subsystem of KBase model GCF_001578105.1, a genome-scale metabolic model of Martelella sp. AD-3. It holds 18 reactions and 9 genes.
The model file names no subsystems; reactions are grouped by the subsystem or pathway that their identifiers have in BiGG, VMH, KEGG or MetaCyc, so a group may be only a fragment of its pathway.

- H2O + Phosphoenolpyruvate + D-Arabinose5-phosphate → Phosphate + 3-Deoxy-D-manno-octulosonate8-phosphate in the cytosol. phosphoenolpyruvate:D-arabinose-5-phosphate C-(1-carboxyvinyl)transferase (phosphate-hydrolysing, 2-carboxy-2-oxoethyl-forming) (EC 2.5.1.55, 4.1.2.16), encoded by AZF01_RS09705. KEGG R03254.
- H2O + 3-Deoxy-D-manno-octulosonate8-phosphate → Phosphate + KDO in the cytosol. 3-Deoxy-D-manno-octulosonate-8-phosphate 8-phosphohydrolase (EC 3.1.3.45), no gene assigned. KEGG R03350.
- CTP + KDO → PPi + H+ + CMP-KDO in the cytosol. CTP:3-deoxy-D-manno-octulosonate cytidylyltransferase (EC 2.7.7.38), encoded by AZF01_RS14920. KEGG R03351.
- CMP-KDO + KDO-lipid IV(A) ⇌ CMP + H+ + kdo2-lipid iva in the cytosol. CMP-3-deoxy-D-manno-oct-2-ulosonate:(KDO)-lipid IVA 3-deoxy-D-manno-oct-2-ulosonate transferase (EC 2.4.99.13), encoded by AZF01_RS04025. KEGG R06285.
- kdo2-lipid iva + Dodecanoyl-ACP → Lauroyl-KDO2-lipid IV(A) + ACP in the cytosol. Endotoxin Synthesis (lauroyl transferase) (EC 2.3.1.-, 2.3.1.241), encoded by AZF01_RS08655. KEGG R05146.
- Lauroyl-KDO2-lipid IV(A) + Myristoyl-ACP → kdo2-lipid a + ACP in the cytosol. Endotoxin Synthesis (myristoyl transferase) (EC 2.3.1.-), no gene assigned. KEGG R05075.
- CMP-KDO + Lipid IV(A) ⇌ CMP + H+ + KDO-lipid IV(A) in the cytosol. CMP-3-deoxy-D-manno-oct-2-ulosonate:lipid IVA 3-deoxy-D-manno-oct-2-ulosonate transferase (EC 2.4.99.12), encoded by AZF01_RS04025. KEGG R04658.
- UDP-N-acetylglucosamine + H+ + HMA → UDP-3-O-(beta-hydroxymyristoyl)-N-acetylglucosamine + ACP in the cytosol. (R)-3-Hydroxytetradecanoly-[acyl-carrier-protein]:UDP-N-acetyl-glucosamine 3-O-(3-hydroxytetradecanoyl)transferase (EC 2.3.1.129), encoded by AZF01_RS08040. KEGG R04567.
- H2O + UDP-3-O-(beta-hydroxymyristoyl)-N-acetylglucosamine ⇌ Acetate + UDP-3-O-(beta-hydroxymyristoyl)-D-glucosamine in the cytosol. UDP-3-O-[(3R)-3-hydroxymyristoyl]-N-acetylglucosamine amidohydrolase (EC 3.5.1.108), encoded by AZF01_RS05810. KEGG R04587.
- UDP-3-O-(beta-hydroxymyristoyl)-D-glucosamine + HMA → UDP-2,3-bis(3-hydroxytetradecanoyl)glucosamine + ACP in the cytosol. (3R)-3-hydroxymyristoyl-[acyl-carrier protein]:UDP-3-O-[(3R)-3-hydroxymyristoyl]-alpha-D-glucosamine N-acetyltransferase (EC 2.3.1.191), encoded by AZF01_RS08030. KEGG R04550.
- UDP-2,3-bis(3-hydroxytetradecanoyl)glucosamine + Lipid X ⇌ UDP + Lipid A disaccharide in the cytosol. UDP-2,3-bis(3-hydroxytetradecanoyl)glucosamine:2,3-bis-(3-hydroxytetradecanoyl)-alpha-D-glucosaminyl-1-phosphate 2,3-bis(3-hydroxytetradecanoyl)-glucosaminyltransferase (EC 2.4.1.182), encoded by AZF01_RS08050. KEGG R04606.
- ATP + Lipid A disaccharide ⇌ ADP + H+ + Lipid IV(A) in the cytosol. ATP:2,3,2',3'-tetrakis(3-hydroxytetradecanoyl)-D-glucosaminyl-beta-D-1,6-glucosaminyl-alpha-phosphate 4-O'-phosphotransferase (EC 2.7.1.130), encoded by AZF01_RS04030. KEGG R04657.
- H2O + UDP-2,3-bis(3-hydroxytetradecanoyl)glucosamine → 2 H+ + UMP + Lipid X in the cytosol. UDP-2,3-bis[(3R)-3-hydroxymyristoyl]-alpha-D-glucosamine 2,3-bis[(3R)-3-hydroxymyristoyl]-beta-D-glucosaminyl 1-phosphate phosphohydrolase (EC 3.6.1.54), no gene assigned. KEGG R04549.
- Sedoheptulose7-phosphate → D-Glycero-D-manno-heptose7-phosphate in the cytosol. D-glycero-beta-D-manno-heptose-7-phosphate aldose-ketose-isomerase (EC 5.3.1.28), no gene assigned. KEGG R09768.
- ATP + D-Glycero-D-manno-heptose7-phosphate → ADP + H+ + D-Glycero-D-manno-heptose1-7-bisphosphate in the cytosol. ATP:D-glycero-beta-D-manno-heptose 7-phosphate 1-phosphotransferase (EC 2.7.1.167), no gene assigned. KEGG R05646.
- H2O + D-Glycero-D-manno-heptose1-7-bisphosphate → Phosphate + D-Glycero-D-manno-heptose1-phosphate in the cytosol. D-glycero-beta-D-manno-heptose 1,7-bisphosphate 7-phosphohydrolase (EC 3.1.3.82), no gene assigned. KEGG R05647.
- ATP + D-Glycero-D-manno-heptose1-phosphate → PPi + ADP-D-glycero-D-manno-heptose in the cytosol. ATP:D-glycero-beta-D-manno-heptose 1-phosphate adenylyltransferase (EC 2.7.7.70), no gene assigned. KEGG R05644.
- ADP-D-glycero-D-manno-heptose → ADP-L-glycero-D-manno-heptose in the cytosol. ADP-D-glycero-D-manno-heptose 6-epimerase (EC 5.1.3.20), no gene assigned. KEGG R05176.

Genes: AZF01_RS04030, AZF01_RS09705, AZF01_RS08050, AZF01_RS08030, AZF01_RS05810, AZF01_RS14920, AZF01_RS08655, AZF01_RS04025, AZF01_RS08040